Cohesin complex - Cornelia de Lange syndrome
Mus musculus pathway, WikiPathways WP5117
This pathway was inferred from Homo sapiens pathway WP5117.gpml (WP5117_r141202) with a 100.0% conversion rate.
Classified as: Cornelia de Lange syndrome; disease pathway

Cohesin complex workings during mitotic and meiotic cell cycles.

Interactions (the order is not curated; it follows the arrows of the diagram):
1. Smc3 => Smc3 (catalysed by Esco1:Esco2 complex; PMID 22101327)
2. Smc3 => Smc3 (catalysed by Hdac8; PMID 22885700)
3. Cdca5 binds Pds5a:Pds5b complex
4. Pds5a:Pds5b complex -> Rad21 (PMID 26923589)
5. Smc1a is linked to Rad21
6. Pds5b:Wapl:Pds5a complex -> Stag2
7. Pds5a -> Rad21
8. Cdca5 binds Cdca5 (catalysed by Cdk1, Aurkb; PMID 23901111)
9. Cdca5 -> Pds5b (dashed line)
10. Wapl binds Pds5b:Pds5a complex (PMID 23901111)
11. Stag2 => Stag2 (catalysed by Plk1; PMID 15737063)
12. Smc3 is linked to Rad21
13. Cdca5 => Cdca5 (catalysed by Sgo1; PMID 23901111)
14. Cdca5 binds Pds5b:Pds5a complex
15. Pds5b:Pds5a complex -> Rad21
16. Pttg1 -| Espl1 (dashed line)
17. Pttg1 => degradation (catalysed by Apc)
18. Espl1 cleaves Rad21
19. Ppp2r1a:Ppp2r5c:Ppp2r5b:Ppp2r5a:Ppp2cb:Ppp2ca:Ppp2r5e:Ptpa:Ppp2r1b:Ppp2r5d complex binds Sgo1 (PMID 32451529)
20. Smc3 modifies Smc3 (catalysed by Esco2:Esco1 complex)
21. Smc3 modifies Smc3 (catalysed by Hdac8)
22. Rec8 is linked to Smc1b
23. Espl1 cleaves Rec8 (PMID 30479058)
24. Rec8 modifies Rec8 (catalysed by Unknown; PMID 30479058)
25. Rec8 modifies Rec8 (catalysed by Sgo2b:Ppp2r1a:Ppp2r5c:Ppp2r5b:Ppp2r5a:Ppp2cb:Ppp2ca:Ppp2r5e:Ptpa:Ppp2r1b:Ppp2r5d complex; PMID 30479058)
26. Rec8 => Rec8 (catalysed by Unknown; PMID 30479058)

Also drawn, without a connecting line: Stag2; Smc1a; Smc3; Rad21; Stag3

Genes and proteins (34): Ppp2r1a, Ppp2r5c, Ppp2r5b, Ppp2r5a, Ppp2cb, Ppp2ca, Ppp2r5e, Ptpa, Ppp2r1b, Ppp2r5d, Cdca5, Smc3, Pds5b, Smc1a, Stag2, Hdac8, Espl1, Apc, Cdk1, Pttg1, Rad21, Sgo1, Pds5a, Wapl, Nipbl, Mau2, Esco1, Esco2, Plk1, Aurkb, Sgo2b, Rec8, Smc1b, Stag3

Diagram labels: Mitotic Chromosome Cohesion; Chromatid 1; Prophase/Metaphase; Telophase/G1 phase; Chromatid 2; S/G2 phase; WAPL binding to PDS5 activates removal of cohesin; Centromere cohesin; Legend; Chromatid; SMC1A; SMC3; Metaphase/Anaphase; Meiotic Chromosome Cohesion; Metaphase I; Anaphase I at chromatid arms; Anaphase I at centromeres; SMC1B; Anaphase II; Metaphase II
Notes on components:
- Rec8: Phosphorylation of REC8 makes it more susceptible to separase cleavage
References:
- Tomoko Nishiyama et al. (2013) Aurora B and Cdk1 mediate Wapl activation and release of acetylated cohesin from chromosomes by phosphorylating Sororin https://pubmed.ncbi.nlm.nih.gov/23901111/. PMID 23901111
- Hauf S et al. (2005) Dissociation of Cohesin from Chromosome Arms and Loss of Arm Cohesion during Early Mitosis Depends on Phosphorylation of SA2 https://www.ncbi.nlm.nih.gov/pmc/articles/PMC1054881/. PMID 15737063
- Muir KW et al. (2016) Structure of the Pds5-Scc1 Complex and Implications for Cohesin Function https://pubmed.ncbi.nlm.nih.gov/26923589/. PMID 26923589
- Ishiguro KI (2019) The cohesin complex in mammalian meiosis. Genes Cells. PMID 30479058
- Al-Jomah N et al. (2020) Pds5A and Pds5B Display Non-redundant Functions in Mitosis and Their Loss Triggers Chk1 Activation https://www.ncbi.nlm.nih.gov/pmc/articles/PMC7372117/. PMID 32760717
- Gabriela Whelan et al. (2011) Cohesin acetyltransferase Esco2 is a cell viability factor and is required for cohesion in pericentric heterochromatin https://www.ncbi.nlm.nih.gov/pmc/articles/PMC3252581/. PMID 22101327
- Zhang Q et al. (2020) Functioning mechanisms of Shugoshin-1 in centromeric cohesion during mitosis. Essays Biochem. PMID 32451529
- Liu J et al. (2009) Cornelia de Lange syndrome, cohesin, and beyond https://www.ncbi.nlm.nih.gov/pmc/articles/PMC2853897/. PMID 19793304
- Deardorff MA et al. (2012) HDAC8 mutations in Cornelia de Lange syndrome affect the cohesin acetylation cycle. Nature. PMID 22885700